# Phenylalanine, tyrosine and tryptophan biosynthesis - Capnocytophaga endodontalis
KEGG pathway capn00400
Organism: Capnocytophaga endodontalis (Prokaryotes > Bacteria > Bacteroidota > Capnocytophaga)
The steps and any description are KEGG's general ones. This genome's genes are matched to them by orthology.
Only part of this genome's gene assignments is listed here.
Class: Metabolism > Amino acid metabolism

[Tryptophan biosynthesis, chorismate => tryptophan (module M00023, complete in this genome)]
(1) Chorismate => Anthranilate. Chorismate + Ammonia <=> Anthranilate + Pyruvate + H2O (R00985, EC 4.1.3.27). Catalysed by anthranilate synthase component I: CBG49_06305; anthranilate synthase/phosphoribosyltransferase: trpD (CBG49_06300). Alternatively: Chorismate + L-Glutamine <=> Anthranilate + Pyruvate + L-Glutamate (R00986, EC 4.1.3.27). Catalysed by anthranilate synthase component I: CBG49_06305; anthranilate synthase/phosphoribosyltransferase: trpD.
(2) Anthranilate <=> N-(5-Phospho-D-ribosyl)anthranilate. N-(5-Phospho-D-ribosyl)anthranilate + Diphosphate <=> Anthranilate + 5-Phospho-alpha-D-ribose 1-diphosphate (R01073, EC 2.4.2.18). Catalysed by anthranilate synthase/phosphoribosyltransferase: trpD.
(3) N-(5-Phospho-D-ribosyl)anthranilate <=> 1-(2-Carboxyphenylamino)-1-deoxy-D-ribulose 5-phosphate (R03509, EC 5.3.1.24). Catalysed by phosphoribosylanthranilate isomerase: CBG49_06285.
(4) 1-(2-Carboxyphenylamino)-1-deoxy-D-ribulose 5-phosphate <=> Indoleglycerol phosphate. 1-(2-Carboxyphenylamino)-1-deoxy-D-ribulose 5-phosphate <=> Indoleglycerol phosphate + CO2 + H2O (R03508, EC 4.1.1.48). Catalysed by indole-3-glycerol phosphate synthase: CBG49_06295.
(5) Indoleglycerol phosphate <=> L-Tryptophan. L-Serine + Indoleglycerol phosphate <=> L-Tryptophan + D-Glyceraldehyde 3-phosphate + H2O (R02722, EC 4.2.1.20). Catalysed by tryptophan synthase alpha chain: CBG49_06275; tryptophan synthase beta chain: trpB (CBG49_06280).

[Shikimate pathway, phosphoenolpyruvate + erythrose-4P => chorismate (module M00022, partly present)]
(1) Phosphoenolpyruvate + D-Erythrose 4-phosphate => 2-Dehydro-3-deoxy-D-arabino-heptonate 7-phosphate. Reaction R01826.
(2) 2-Dehydro-3-deoxy-D-arabino-heptonate 7-phosphate => 3-Dehydroquinate. 2-Dehydro-3-deoxy-D-arabino-heptonate 7-phosphate <=> 3-Dehydroquinate + Orthophosphate (R03083, EC 4.2.3.4). Catalysed by 3-dehydroquinate synthase: aroB (CBG49_12765).
(3) 3-Dehydroquinate <=> 3-Dehydroshikimate. 3-Dehydroquinate <=> 3-Dehydroshikimate + H2O (R03084, EC 4.2.1.10). Catalysed by 3-dehydroquinate dehydratase II: aroQ (CBG49_11240).
(4) 3-Dehydroshikimate <=> Shikimate. Reaction R02413.
(5) Shikimate => Shikimate 3-phosphate. ATP + Shikimate <=> ADP + Shikimate 3-phosphate (R02412, EC 2.7.1.71). Catalysed by shikimate kinase: CBG49_11620.
(6) Shikimate 3-phosphate <=> 5-O-(1-Carboxyvinyl)-3-phosphoshikimate. Phosphoenolpyruvate + Shikimate 3-phosphate <=> Orthophosphate + 5-O-(1-Carboxyvinyl)-3-phosphoshikimate (R03460, EC 2.5.1.19). Catalysed by 3-phosphoshikimate 1-carboxyvinyltransferase: CBG49_14095.
(7) 5-O-(1-Carboxyvinyl)-3-phosphoshikimate => Chorismate. 5-O-(1-Carboxyvinyl)-3-phosphoshikimate <=> Chorismate + Orthophosphate (R01714, EC 4.2.3.5). Catalysed by chorismate synthase: CBG49_09720.

[Phenylalanine biosynthesis, chorismate => phenylpyruvate => phenylalanine (module M00024, partly present)]
(1) Chorismate <=> Prephenate (R01715, EC 5.4.99.5). Catalysed by chorismate mutase: CBG49_06740.
(2) Prephenate => Phenylpyruvate. Prephenate <=> Phenylpyruvate + H2O + CO2 (R01373, EC 4.2.1.51). Catalysed by prephenate dehydratase: CBG49_02585.
(3) Phenylpyruvate <=> L-Phenylalanine. L-Phenylalanine + 2-Oxoglutarate <=> Phenylpyruvate + L-Glutamate (R00694, EC 2.6.1.1). Catalysed by aspartate aminotransferase: CBG49_09410, CBG49_11880.

[Tyrosine biosynthesis, chorismate => HPP => tyrosine (module M00025, partly present)]
(1) Chorismate <=> Prephenate. Reaction R01715 (CBG49_06740), as in step 1 of module M00024.
(2) Prephenate <=> 3-(4-Hydroxyphenyl)pyruvate. Prephenate + NAD+ <=> 3-(4-Hydroxyphenyl)pyruvate + CO2 + NADH + H+ (R01728, EC 1.3.1.12). Catalysed by prephenate dehydrogenase: CBG49_05225.
(3) 3-(4-Hydroxyphenyl)pyruvate <=> L-Tyrosine. L-Tyrosine + 2-Oxoglutarate <=> 3-(4-Hydroxyphenyl)pyruvate + L-Glutamate (R00734, EC 2.6.1.1). Catalysed by aspartate aminotransferase: CBG49_09410, CBG49_11880.

[Further reactions]
- L-Arogenate => L-Phenylalanine. L-Arogenate <=> L-Phenylalanine + H2O + CO2 (R00691, EC 4.2.1.51). Catalysed by prephenate dehydratase: CBG49_02585.
- Indoleglycerol phosphate <=> Indole. Indoleglycerol phosphate <=> Indole + D-Glyceraldehyde 3-phosphate (R02340, EC 4.2.1.20). Catalysed by tryptophan synthase alpha chain: CBG49_06275; tryptophan synthase beta chain: trpB.
- Indole => L-Tryptophan. L-Serine + Indole <=> L-Tryptophan + H2O (R00674, EC 4.2.1.20). Catalysed by tryptophan synthase alpha chain: CBG49_06275; tryptophan synthase beta chain: trpB.

[Modules complete in this genome]
- Tryptophan biosynthesis, chorismate => tryptophan (M00023)
